A KEGG organism pathway
Organism: Acinonyx jubatus (cheetah) (Eukaryotes > Animals > Mammals > Carnivora)
Projected from a reference pathway through KEGG orthologs, so not all of it need apply to this organism.

[Interactions and regulation (reference wiring, genes placed by orthology)]
* 3',5'-Cyclic AMP activates RAPGEF2 and PRKACB/PRKACA.
* RAPGEF2 activates HRAS group (HRAS, KRAS, NRAS, RRAS, RRAS2, MRAS).
* HRAS group activates BRAF, RAF1 and ARAF.
* HRAS group is linked to MAP3K1 (relation type not given).
* ARAF activates MAP2K1 and MAP2K2 by phosphorylation.
* MAP2K2 phosphorylates MAPK3/MAPK1.
* MAPK3/MAPK1 binds LAMTOR3/106974541 [LAMTOR3]/113602725 [LAMTOR3].
* MAPK3/MAPK1 phosphorylates MAPT, STMN1, PLA2G4E group (PLA2G4E, PLA2G4F, PLA2G4D, PLA2G4A, 106968514 [PLA2G4]), MKNK1/MKNK2, RPS6KA1 group (RPS6KA1, RPS6KA2, RPS6KA6, RPS6KA3), ELK1, ELK4 and the complex of MYC + MAX.
* LAMTOR3/106974541 [LAMTOR3]/113602725 [LAMTOR3] binds MAP2K1 and MAP2K2.
* MAP2K1 phosphorylates MAPK3/MAPK1.
* RPS6KA1 group phosphorylates ATF4.
* MKNK1/MKNK2 phosphorylates ATF4.
* RAF1 phosphorylates MAP2K1 and MAP2K2.
* BRAF phosphorylates MAP2K1 and MAP2K2.
* MAP3K1 phosphorylates CHUK/IKBKB/IKBKG, MAP2K4, MAP2K1 and MAP2K2.
* CHUK/IKBKB/IKBKG acts indirectly on NFKB1/NFKB2/RELA.
* MAP2K4 binds MAPK8IP3, CRK/CRKL, FLNA and ARRB2/ARRB1.
* MAP2K4 phosphorylates MAPK9/MAPK10/MAPK8.
* MAPK8IP3 binds MAP3K1.
* MAPK9/MAPK10/MAPK8 binds MAPK8IP3 and CRK/CRKL.
* MAPK9/MAPK10/MAPK8 phosphorylates JUN/FOS, JUND, ELK1 and TP53.
* MAPK9/MAPK10/MAPK8 inhibits NFATC1 and NFATC3 by phosphorylation.
* PRKACB/PRKACA phosphorylates RAP1A/RAP1B.
* RAP1A/RAP1B activates BRAF.
* Diacylglycerol activates PRKCA/PRKCB/PRKCG and PRKACB/PRKACA.
* PRKCA/PRKCB/PRKCG phosphorylates HRAS group and RAF1.
* CACNA1A group (CACNA1A, CACNA1B, CACNA1C, CACNA1D, CACNA1E, CACNA1F, CACNA1G, CACNA1H, CACNA1I, CACNA1S, CACNA2D1, CACNA2D2, CACNA2D3, CACNA2D4, CACNB1, CACNB2, CACNB3, CACNB4, CACNG1, CACNG2, CACNG3, CACNG4, CACNG5, CACNG6, CACNG7, CACNG8) is linked to RASGRF1/RASGRF2 and RASGRP1 group (RASGRP1, RASGRP2, RASGRP3, RASGRP4) via Calcium cation.
* RASGRP1 group activates HRAS group.
* RASGRF1/RASGRF2 activates HRAS group.
* EGF group (EGF, TGFA, EREG, AREG, FGF1, FGF2, FGF6, FGF8, FGF10, FGF7, FGF20, FGF18, FGF5, FGF9, FGF17, FGF16, FGF3, FGF4, FGF22, FGF19, FGF21, FGF23, NGF, BDNF, NTF3, NTF4, INS, IGF1, IGF2, PDGFA, PDGFB, PDGFC, PDGFD, CSF1, KITLG, FLT3LG, VEGFA, VEGFB, PGF, VEGFD, VEGFC, HGF, ANGPT1, ANGPT2, ANGPT4, EFNA5, EFNA1, EFNA4, EFNA3, EFNA2, GDNF, NRTN, ARTN, PSPN) activates EGFR group (EGFR, ERBB2, ERBB3, ERBB4, FGFR1, FGFR2, FGFR3, FGFR4, NGFR, NTRK1, NTRK2, INSR, IGF1R, PDGFRA, PDGFRB, CSF1R, KIT, FLT3, FLT1, FLT4, KDR, MET, TEK, EPHA2, RET).
* GNA12/GNG12/GNG14 activates RASA2.
* RASA2 inhibits HRAS group.
* SOS1/SOS2 binds GRB2.
* SOS1/SOS2 activates HRAS group.
* GRB2 binds EGFR group.
* NF1 inhibits HRAS group.
* RASA1 inhibits HRAS group.
* PTPRR group (PTPRR, PTPN5, PTPN7, DUSP3) inhibits MAPK3/MAPK1 by dephosphorylation.
* DUSP1 group (DUSP1, DUSP16, DUSP2, DUSP4, DUSP5, DUSP7, DUSP8, DUSP6, DUSP9, DUSP10) inhibits MAPK3/MAPK1 by dephosphorylation.
* HSPA8 group (HSPA8, 106969436 [HSPA1_6_8], 106977935 [HSPA1_6_8], 106983502 [HSPA1_6_8], 106983975 [HSPA1_6_8], 128315663 [HSPA1_6_8]) inhibits MAPK9/MAPK10/MAPK8.
* PPP3CB group (PPP3CB, PPP3CC, PPP3CA, PPP3R1, PPP3R2) dephosphorylates NFATC1 and NFATC3.
* The complex of SRF + ELK4 + ELK1 induces expression of FOS.
* SRF binds ELK1 and ELK4.
* RAC1 group (RAC1, CDC42, RAC2, RAC3, 106972835 [CDC42]) activates MAP3K1 and PAK1/PAK2.
* PAK1/PAK2 phosphorylates MAP3K2/MAP3K3.
* MAP4K4 phosphorylates MAP3K1.
* MAP4K3 phosphorylates MAP3K1.
* MAP3K9/MAP3K10/MAP3K21 phosphorylates MAP2K7.
* MAP2K7 binds MAPK8IP3.
* MAP2K7 phosphorylates MAPK9/MAPK10/MAPK8.
* MAP3K8 phosphorylates MAP3K14, CHUK/IKBKB/IKBKG, MAP2K1 and MAP2K2.
* MAP3K14 acts indirectly on NFKB1/NFKB2/RELA.
* MAP3K14 phosphorylates CHUK/IKBKB/IKBKG.
* PPM1A inhibits MAP2K3, MAP2K6, MAP2K7 and MAP2K4 by dephosphorylation.
* MAP2K6 phosphorylates MAPK14 group (MAPK14, MAPK13, MAPK12, MAPK11).
* MAPK14 group phosphorylates ATF2, ELK1, TP53, ELK4, DDIT3, MAX, MEF2C, MAPKAPK5, MAPKAPK2/MAPKAPK3, RPS6KA5/RPS6KA4 and CDC25B.
* RPS6KA5/RPS6KA4 phosphorylates ATF4.
* MAPKAPK2/MAPKAPK3 phosphorylates HSPB1 and ATF4.
* MAPKAPK5 phosphorylates HSPB1.
* MAP2K3 phosphorylates MAPK14 group.
* MAPK8IP1/MAPK8IP2 binds MAPK9/MAPK10/MAPK8, MAP2K7, MAP3K11 and MAP4K1.
* MAP4K1 phosphorylates MAP3K11.
* MAP3K11 binds MAPK8IP3.
* MAP3K11 phosphorylates MAP2K7.
* DUSP16 group (DUSP16, DUSP2, DUSP4, DUSP5, DUSP7, DUSP8, DUSP9, DUSP10) inhibits MAPK9/MAPK10/MAPK8 and MAPK14 group by dephosphorylation.
* MECOM inhibits MAPK9/MAPK10/MAPK8.
* TNF activates TNFRSF1A.
* TNFRSF1A is linked to TRADD (relation type not given).
* TRADD activates TRAF2.
* TRADD indirectly activates CASP3.
* CASP3 activates STK4/STK3, PAK1/PAK2 and MAP3K1.
* TRAF2 activates MAP4K2, MAP3K5, MAP3K1 and TAB1.
* TAB1 activates MAP3K7.
* MAP3K7 phosphorylates MAP3K14, CHUK/IKBKB/IKBKG, MAP2K3, MAP2K6 and NLK.
* MAP3K5 phosphorylates MAP2K3 and MAP2K6.
* IL1A/IL1B activates IL1R1/IL1RAP.
* IL1R1/IL1RAP activates MYD88.
* MYD88 activates IRAK1/IRAK4.
* IRAK1/IRAK4 indirectly activates TRAF6.
* TRAF6 binds TAB1.
* FASLG activates FAS.
* FAS activates DAXX.
* DAXX activates MAP3K5.
* TGFB1/TGFB2/TGFB3 activates TGFBR2/TGFBR1.
* TGFBR2/TGFBR1 activates DAXX.
* Lipopolysaccharide activates CD14.
* CD14 acts indirectly on TAB1.
* MAP3K12/MAP3K13 phosphorylates MAP2K7.
* MAP3K20 phosphorylates MAP2K7.
* MAP3K6 phosphorylates MAP2K3 and MAP2K6.
* AKT3/AKT2/AKT1 inhibits MAP3K5 and MAP2K4 by phosphorylation.
* PTPRR group inhibits MAPK9/MAPK10/MAPK8 and MAPK14 group by dephosphorylation.
* GADD45A/GADD45B/GADD45G activates MAP3K4.
* MAP3K4 activates MAP2K3 and MAP2K6 by phosphorylation.
* TAB2 binds TRAF6.
* TAB2 activates MAP3K7.
* ECSIT binds TRAF6.
* TAOK1/TAOK2/TAOK3 activates MAP2K3 and MAP2K6 by phosphorylation.
* PPM1B inhibits MAP3K7 by dephosphorylation.
* PPP5C inhibits MAP3K5 by dephosphorylation.
* MAP2K5 phosphorylates MAPK7.
* MAPK7 phosphorylates NR4A1.

[Genes]
* CASP3 (106979326): caspase-3 isoform X3 [K02187; EC 3.4.22.56]
* DAXX (106976080): death domain-associated protein 6 [K02308]
* NFKB1 (106984704): nuclear factor NF-kappa-B p105 subunit [K02580]
* NGF (106969645): nerve growth factor, beta [K02582]
* NGFR (106985158): tumor necrosis factor receptor superfamily member 16 [K02583]
* PRKCA (106975306): protein kinase C alpha type isoform X1 [K02677; EC 2.7.11.13]
* HRAS (106987957): GTPase HRas isoform X1 [K02833]
* SOS1 (106978987): son of sevenless [K03099]
* SOS2 (106989073): son of sevenless [K03099]
* TNF (106983958): tumor necrosis factor superfamily, member 2 [K03156]
* TNFRSF1A (106965450): tumor necrosis factor receptor superfamily member 1A [K03158]
* TRADD (106971422): tumor necrosis factor receptor type 1-associated DEATH domain protein [K03171]
* TRAF2 (106989490): TNF receptor-associated factor 2 isoform X1 [K03173; EC 2.3.2.27]
* TRAF6 (106976941): TNF receptor-associated factor 6 [K03175; EC 2.3.2.27]
* NTRK1 (106988854): high affinity nerve growth factor receptor [K03176; EC 2.7.10.1]
* 106969436: LOW QUALITY PROTEIN: heat shock cognate 71 kDa protein-like [K03283]
* HSPA8 (106976665): heat shock cognate 71 kDa protein [K03283]
* 106977935: LOW QUALITY PROTEIN: heat shock cognate 71 kDa protein-like [K03283]
* 106983502: heat shock 70 kDa protein 1 [K03283]
* 106983975: heat shock 70 kDa protein 1-like [K03283]
* 128315663: heat shock 70 kDa protein 1 [K03283]
* CACNA1A (106986103): voltage-dependent calcium channel P/Q type alpha-1A [K04344]
* PRKACB (106973352): cAMP-dependent protein kinase catalytic subunit beta isoform X1 [K04345; EC 2.7.11.11]
* PRKACA (106985791): cAMP-dependent protein kinase catalytic subunit alpha isoform X1 [K04345; EC 2.7.11.11]
* GNA12 (106984497): guanine nucleotide-binding protein subunit alpha-12 isoform X1 [K04346]
* GNG12 (106985197): guanine nucleotide-binding protein G(I)/G(S)/G(O) subunit gamma-12 [K04347]
* GNG14 (113596552): putative guanine nucleotide-binding protein G(I)/G(S)/G(O) subunit gamma-14 isoform X3 [K04347]
* PPP3CB (106970974): serine/threonine-protein phosphatase 2B catalytic subunit beta isoform isoform X1 [K04348; EC 3.1.3.16]
* PPP3CC (106981120): serine/threonine-protein phosphatase 2B catalytic subunit gamma isoform isoform X1 [K04348; EC 3.1.3.16]
* PPP3CA (106982482): protein phosphatase 3 catalytic subunit alpha isoform X1 [K04348; EC 3.1.3.16]
* RASGRF1 (106988475): Ras-specific guanine nucleotide-releasing factor 1 [K04349]
* RASGRP1 (106985820): RAS guanyl-releasing protein 1 [K04350]
* RASA1 (106978599): Ras GTPase-activating protein 1 [K04352]
* RAP1A (106969628): Ras-related protein Rap-1A [K04353]
* BDNF (106970278): LOW QUALITY PROTEIN: brain-derived neurotrophic factor [K04355]
* NTF3 (106965370): neurotrophin 3 [K04356]
* EGF (106983657): epidermal growth factor [K04357]
* FGF6 (106965488): fibroblast growth factor [K04358]
* FGF8 (106966945): fibroblast growth factor [K04358]
* FGF10 (106967112): fibroblast growth factor [K04358]
* FGF7 (106967225): fibroblast growth factor [K04358]
* FGF20 (106972632): fibroblast growth factor [K04358]
* FGF18 (106973440): fibroblast growth factor [K04358]
* FGF5 (106976900): fibroblast growth factor [K04358]
* FGF9 (106979814): fibroblast growth factor [K04358]
* FGF17 (106981101): fibroblast growth factor [K04358]
* FGF16 (106988440): fibroblast growth factor [K04358]
* FGF3 (113595410): fibroblast growth factor [K04358]
* FGF4 (113595513): fibroblast growth factor [K04358]
* FGF22 (113596382): fibroblast growth factor [K04358]
* PDGFA (106966514): platelet-derived growth factor subunit A [K04359]
* NTRK2 (106978572): BDNF/NT-3 growth factors receptor isoform X1 [K04360; EC 2.7.10.1]
* EGFR (106976977): epidermal growth factor receptor isoform X1 [K04361; EC 2.7.10.1]
* FGFR1 (106978376): fibroblast growth factor receptor 1 isoform X1 [K04362; EC 2.7.10.1]
* PDGFRA (106983998): platelet-derived growth factor receptor alpha [K04363; EC 2.7.10.1]
* GRB2 (106987795): growth factor receptor-bound protein 2 isoform X1 [K04364]
* BRAF (106970441): serine/threonine-protein kinase B-raf isoform X1 [K04365; EC 2.7.11.1]
* RAF1 (106977129): RAF proto-oncogene serine/threonine-protein kinase isoform X1 [K04366; EC 2.7.11.1]
* MAP2K1 (106980282): dual specificity mitogen-activated protein kinase kinase 1 isoform X2 [K04368; EC 2.7.12.2]
* MAP2K2 (106975474): dual specificity mitogen-activated protein kinase kinase 2 [K04369; EC 2.7.12.2]
* LAMTOR3 (106972162): ragulator complex protein LAMTOR3 [K04370]
* 106974541: ragulator complex protein LAMTOR3 [K04370]
* 113602725: ragulator complex protein LAMTOR3 [K04370]
* MAPK3 (106969232): mitogen-activated protein kinase 3 isoform X2 [K04371; EC 2.7.11.24]
* MAPK1 (106990008): mitogen-activated protein kinase 1 [K04371; EC 2.7.11.24]
* MKNK1 (106973406): MAP kinase-interacting serine/threonine-protein kinase 1 isoform X1 [K04372; EC 2.7.11.1]
* MKNK2 (106983700): MAP kinase-interacting serine/threonine-protein kinase 2 isoform X1 [K04372; EC 2.7.11.1]
* RPS6KA1 (106977560): ribosomal protein S6 kinase alpha-1 isoform X4 [K04373; EC 2.7.11.1]
* RPS6KA2 (106985018): ribosomal protein S6 kinase alpha-2 isoform X1 [K04373; EC 2.7.11.1]
* RPS6KA6 (106985519): ribosomal protein S6 kinase alpha-6 isoform X2 [K04373; EC 2.7.11.1]
* RPS6KA3 (106986817): ribosomal protein S6 kinase alpha-3 isoform X3 [K04373; EC 2.7.11.1]
* ATF4 (106979942): cyclic AMP-dependent transcription factor ATF-4 [K04374]
* ELK1 (106972898): ETS domain-containing protein Elk-1 [K04375]
* ELK4 (106972912): ETS domain-containing protein Elk-4 [K04376]
* MYC (106976895): Myc proto-oncogene protein [K04377]
* SRF (106974034): serum response factor [K04378]
* FOS (106974355): protein c-Fos [K04379]
* MAPT (106988843): microtubule-associated protein tau isoform X1 [K04380]
* STMN1 (106977621): stathmin 1 [K04381]
* IL1A (106976018): interleukin 1 alpha [K04383]
* IL1R1 (106968747): interleukin 1 receptor type I [K04386]
* TGFBR2 (106984570): TGF-beta receptor type-2 isoform X1 [K04388; EC 2.7.11.30]
* FASLG (106979842): tumor necrosis factor ligand superfamily member 6 [K04389]
* FAS (106980953): tumor necrosis factor receptor superfamily member 6 [K04390]
* CD14 (106967599): monocyte differentiation antigen CD14 [K04391]
* RAC1 (106982604): ras-related C3 botulinum toxin substrate 1 isoform X2 [K04392]
* 106972835: cell division control protein 42 homolog [K04393]
* CDC42 (106977652): cell division control protein 42 homolog isoform X1 [K04393]
* GADD45A (106985200): growth arrest and DNA damage-inducible protein GADD45 alpha [K04402]
* GADD45B (106989693): growth arrest and DNA damage-inducible protein GADD45 beta [K04402]
* GADD45G (113594268): growth arrest and DNA damage-inducible protein GADD45 gamma [K04402]
* TAB1 (106981055): TAK1-binding protein 1 [K04403]
* TAB2 (106987183): TAK1-binding protein 2 [K04404]
* ECSIT (106983935): evolutionarily conserved signaling intermediate in Toll pathway [K04405]
* MAP4K3 (106988606): mitogen-activated protein kinase kinase kinase kinase 3 isoform X1 [K04406; EC 2.7.11.1]
* MAP4K4 (106968744): mitogen-activated protein kinase kinase kinase kinase 4 isoform X23 [K04407; EC 2.7.11.1]
* MAP4K1 (106980260): mitogen-activated protein kinase kinase kinase kinase 1 isoform X1 [K04408; EC 2.7.11.1]
* PAK1 (106976449): serine/threonine-protein kinase PAK 1 [K04409; EC 2.7.11.1]
* PAK2 (106987894): serine/threonine-protein kinase PAK 2 [K04410; EC 2.7.11.1]
* STK4 (106968996): serine/threonine kinase 4 [K04411]
* STK3 (106983846): serine/threonine kinase 3 [K04412]
* MAP4K2 (106981711): mitogen-activated protein kinase kinase kinase kinase 2 [K04414; EC 2.7.11.1]
* MAP3K8 (106977317): mitogen-activated protein kinase kinase kinase 8 [K04415; EC 2.7.11.25]
* MAP3K1 (106975243): mitogen-activated protein kinase kinase kinase 1 isoform X1 [K04416; EC 2.7.11.25]
* MAP3K9 (106974370): mitogen-activated protein kinase kinase kinase 9 isoform X1 [K04417; EC 2.7.11.25]
* MAP3K10 (106979597): mitogen-activated protein kinase kinase kinase 10 [K04418; EC 2.7.11.25]
* MAP3K11 (106971139): mitogen-activated protein kinase kinase kinase 11 [K04419; EC 2.7.11.25]
* MAP3K2 (106966378): mitogen-activated protein kinase kinase kinase 2 [K04420; EC 2.7.11.25]
* MAP3K3 (106978686): mitogen-activated protein kinase kinase kinase 3 [K04421; EC 2.7.11.25]
* MAP3K13 (106967988): mitogen-activated protein kinase kinase kinase 13 [K04422; EC 2.7.11.25]
* MAP3K12 (106983084): mitogen-activated protein kinase kinase kinase 12 [K04423; EC 2.7.11.25]
* MAP3K20 (106987964): mitogen-activated protein kinase kinase kinase 20 isoform X1 [K04424; EC 2.7.11.25]
* MAP3K6 (106977571): mitogen-activated protein kinase kinase kinase 6 isoform X2 [K04425; EC 2.7.11.25]
* MAP3K5 (106983673): mitogen-activated protein kinase kinase kinase 5 isoform X1 [K04426; EC 2.7.11.25]
* MAP3K7 (106983077): mitogen-activated protein kinase kinase kinase 7 isoform X1 [K04427; EC 2.7.11.25]
* MAP3K4 (106985032): mitogen-activated protein kinase kinase kinase 4 isoform X1 [K04428; EC 2.7.11.25]
* TAOK1 (106968698): serine/threonine-protein kinase TAO1 [K04429; EC 2.7.11.1]
* TAOK2 (106969501): serine/threonine-protein kinase TAO2 isoform X1 [K04429; EC 2.7.11.1]
* TAOK3 (106971642): serine/threonine-protein kinase TAO3 [K04429; EC 2.7.11.1]
* MAP2K4 (106986552): dual specificity mitogen-activated protein kinase kinase 4 isoform X1 [K04430; EC 2.7.12.2]
* MAP2K7 (106970785): dual specificity mitogen-activated protein kinase kinase 7 isoform X1 [K04431; EC 2.7.12.2]
* MAP2K3 (106981449): dual specificity mitogen-activated protein kinase kinase 3 [K04432; EC 2.7.12.2]
* MAP2K6 (106988444): dual specificity mitogen-activated protein kinase kinase 6 isoform X1 [K04433; EC 2.7.12.2]
* MAPK8IP1 (106978073): C-Jun-amino-terminal kinase-interacting protein 1 isoform X1 [K04434]
* MAPK8IP2 (106987616): C-Jun-amino-terminal kinase-interacting protein 2 isoform X1 [K04435]
* MAPK8IP3 (106982759): mitogen-activated protein kinase 8 interacting protein 3 [K04436]
* FLNA (106989714): filamin-A isoform X1 [K04437]
* CRK (106983188): C-crk adapter molecule crk [K04438]
* CRKL (106989988): C-crk adapter molecule crk [K04438]
* ARRB2 (106972493): beta-arrestin-2 isoform X7 [K04439]
* ARRB1 (106977969): beta-arrestin-1 isoform X5 [K04439]
* MAPK9 (106969894): mitogen-activated protein kinase 9 isoform X1 [K04440; EC 2.7.11.24]
* MAPK10 (106970668): mitogen-activated protein kinase 10 isoform X3 [K04440; EC 2.7.11.24]
* MAPK8 (106989581): mitogen-activated protein kinase 8 isoform X1 [K04440; EC 2.7.11.24]
* MAPK14 (106972759): mitogen-activated protein kinase 14 isoform X1 [K04441; EC 2.7.11.24]
* MAPK13 (106972806): mitogen-activated protein kinase 13 isoform X1 [K04441; EC 2.7.11.24]
* MAPK12 (106987636): mitogen-activated protein kinase 12 isoform X1 [K04441; EC 2.7.11.24]
* MAPK11 (106987637): mitogen-activated protein kinase 11 isoform X1 [K04441; EC 2.7.11.24]
* MAPKAPK5 (106982092): MAP kinase-activated protein kinase 5 isoform X1 [K04442; EC 2.7.11.1]
* MAPKAPK2 (106981771): MAP kinase-activated protein kinase 2 isoform X1 [K04443; EC 2.7.11.1]
* MAPKAPK3 (106979271): MAP kinase-activated protein kinase 3 isoform X2 [K04444; EC 2.7.11.1]
* RPS6KA5 (106987903): ribosomal protein S6 kinase alpha-5 isoform X1 [K04445; EC 2.7.11.1]
* NFATC1 (106977679): nuclear factor of activated T-cells, cytoplasmic 1 [K04446]
* JUN (106974986): transcription factor AP-1 [K04448]
* JUND (113593522): transcription factor jun-D [K04449]
* ATF2 (106988085): cyclic AMP-dependent transcription factor ATF-2 isoform X1 [K04450]
* TP53 (106972437): tumor protein p53 [K04451]
* DDIT3 (106975861): DNA damage-inducible transcript 3 protein [K04452]
* MAX (106971305): Max protein [K04453]
* MEF2C (106968666): myocyte-specific enhancer factor 2C isoform X1 [K04454]
* HSPB1 (106980703): heat shock protein beta-1 [K04455]
* AKT3 (106975558): RAC-gamma serine/threonine-protein kinase isoform X2 [K04456; EC 2.7.11.1]
* AKT2 (106979622): RAC-beta serine/threonine-protein kinase isoform X1 [K04456; EC 2.7.11.1]
* AKT1 (106985046): RAC-alpha serine/threonine-protein kinase [K04456; EC 2.7.11.1]
* PPM1A (106974580): protein phosphatase 1A isoform X1 [K04457; EC 3.1.3.16]
* PTPRR (106967410): receptor-type tyrosine-protein phosphatase R isoform X1 [K04458; EC 3.1.3.48]
* DUSP16 (106965645): dual specificity protein phosphatase 16 [K04459; EC 3.1.3.16, 3.1.3.48]
* DUSP2 (106976008): dual specificity protein phosphatase 2 [K04459; EC 3.1.3.16, 3.1.3.48]
* DUSP4 (106984660): dual specificity protein phosphatase 4 [K04459; EC 3.1.3.16, 3.1.3.48]
* DUSP5 (106984771): dual specificity protein phosphatase 5 [K04459; EC 3.1.3.16, 3.1.3.48]
* DUSP7 (106987008): dual specificity protein phosphatase 7 [K04459; EC 3.1.3.16, 3.1.3.48]
* DUSP8 (106987387): dual specificity protein phosphatase 8 isoform X1 [K04459; EC 3.1.3.16, 3.1.3.48]
* PPP5C (106973578): serine/threonine-protein phosphatase 5 [K04460; EC 3.1.3.16]
* PPM1B (106984846): protein phosphatase 1B isoform X1 [K04461; EC 3.1.3.16]
* MECOM (106990036): histone-lysine N-methyltransferase MECOM isoform X1 [K04462; EC 2.1.1.367]
* MAP2K5 (106980398): dual specificity mitogen-activated protein kinase kinase 5 isoform X3 [K04463; EC 2.7.12.2]
* MAPK7 (106981402): mitogen-activated protein kinase 7 [K04464; EC 2.7.11.24]
* NR4A1 (106986411): nuclear receptor subfamily 4 group A member 1 [K04465]
* MAP3K14 (106988147): mitogen-activated protein kinase kinase kinase 14 [K04466; EC 2.7.11.25]
* CHUK (106966935): inhibitor of nuclear factor kappa-B kinase subunit alpha isoform X1 [K04467; EC 2.7.11.10]
* NLK (106983267): serine/threonine-protein kinase NLK [K04468; EC 2.7.11.24]
* NFKB2 (106966950): nuclear factor NF-kappa-B p100 subunit [K04469]
* IL1B (106976013): interleukin 1 beta [K04519]
* INS (113595531): insulin [K04526]
* INSR (106979040): insulin receptor isoform X1 [K04527; EC 2.7.10.1]
* TGFBR1 (106972043): TGF-beta receptor type-1 isoform X3 [K04674; EC 2.7.11.30]
* IL1RAP (106968030): interleukin 1 receptor accessory protein [K04723]
* MYD88 (106966692): myeloid differentiation primary response protein MyD88 [K04729]
* IRAK1 (113597389): interleukin-1 receptor-associated kinase 1 isoform X1 [K04730; EC 2.7.11.1]
* IRAK4 (106978292): interleukin-1 receptor-associated kinase 4 isoform X1 [K04733; EC 2.7.11.1]
* RELA (106971136): transcription factor p65 [K04735]
* CACNA1B (106986735): voltage-dependent calcium channel N type alpha-1B [K04849]
* CACNA1C (106965473): voltage-dependent calcium channel L type alpha-1C [K04850]
* CACNA1D (106986998): voltage-dependent calcium channel L type alpha-1D [K04851]
* CACNA1E (106966786): voltage-dependent calcium channel R type alpha-1E [K04852]
* CACNA1F (106988999): voltage-dependent calcium channel L type alpha-1F [K04853]
* CACNA1G (106985176): voltage-dependent calcium channel T type alpha-1G [K04854]
* CACNA1H (106977348): voltage-dependent calcium channel T type alpha-1H [K04855]
* CACNA1I (106979887): voltage-dependent calcium channel T type alpha-1I [K04856]
* CACNA1S (106974264): voltage-dependent calcium channel L type alpha-1S [K04857]
* CACNA2D1 (106975662): voltage-dependent calcium channel alpha-2/delta-1 [K04858]
* CACNA2D2 (106979199): voltage-dependent calcium channel alpha-2/delta-2 [K04859]
* CACNA2D3 (106967034): voltage-dependent calcium channel alpha-2/delta-3 [K04860]
* CACNA2D4 (106965471): voltage-dependent calcium channel alpha-2/delta-4 [K04861]
* CACNB1 (106980467): voltage-dependent calcium channel beta-1 [K04862]
* CACNB2 (106979869): voltage-dependent calcium channel beta-2 [K04863]
* CACNB3 (106969296): voltage-dependent calcium channel beta-3 [K04864]
* CACNB4 (106976065): voltage-dependent calcium channel beta-4 [K04865]
* CACNG1 (106975305): voltage-dependent calcium channel gamma-1 [K04866]
* CACNG2 (106981063): voltage-dependent calcium channel gamma-2 [K04867]
* CACNG3 (106970494): voltage-dependent calcium channel gamma-3 [K04868]
* CACNG4 (113596046): voltage-dependent calcium channel gamma-4 [K04869]
* CACNG5 (106975335): voltage-dependent calcium channel gamma-5 [K04870]
* CACNG6 (106980858): voltage-dependent calcium channel gamma-6 [K04871]
* CACNG7 (106980857): voltage-dependent calcium channel gamma-7 [K04872]
* CACNG8 (113593298): voltage-dependent calcium channel gamma-8 [K04873]
* ERBB2 (106980462): receptor tyrosine-protein kinase erbB-2 isoform X1 [K05083; EC 2.7.10.1]
* ERBB3 (106986858): receptor tyrosine-protein kinase erbB-3 [K05084; EC 2.7.10.1]
* ERBB4 (106974147): receptor tyrosine-protein kinase erbB-4 isoform X1 [K05085; EC 2.7.10.1]
* IGF1R (106975144): insulin-like growth factor 1 receptor isoform X1 [K05087; EC 2.7.10.1]
* PDGFRB (106985388): platelet-derived growth factor receptor beta isoform X1 [K05089; EC 2.7.10.1]
* CSF1R (106985394): macrophage colony-stimulating factor 1 receptor [K05090; EC 2.7.10.1]
* KIT (106983989): mast/stem cell growth factor receptor Kit isoform X1 [K05091; EC 2.7.10.1]
* FLT3 (106985565): receptor-type tyrosine-protein kinase FLT3 [K05092; EC 2.7.10.1]
* FGFR2 (106969379): fibroblast growth factor receptor 2 isoform X3 [K05093; EC 2.7.10.1]
* FGFR3 (106978850): fibroblast growth factor receptor 3 isoform X1 [K05094; EC 2.7.10.1]
* FGFR4 (106975403): fibroblast growth factor receptor 4 isoform X1 [K05095; EC 2.7.10.1]
* FLT1 (106985536): vascular endothelial growth factor receptor 1 [K05096; EC 2.7.10.1]
* FLT4 (106970218): vascular endothelial growth factor receptor 3 isoform X1 [K05097; EC 2.7.10.1]
* KDR (106983987): vascular endothelial growth factor receptor 2 [K05098; EC 2.7.10.1]
* MET (106970667): hepatocyte growth factor receptor isoform X2 [K05099; EC 2.7.10.1]
* EPHA2 (106975580): ephrin type-A receptor 2 [K05103; EC 2.7.10.1]
* TEK (106977825): angiopoietin-1 receptor isoform X1 [K05121; EC 2.7.10.1]
* RET (106972131): proto-oncogene tyrosine-protein kinase receptor Ret isoform X1 [K05126; EC 2.7.10.1]
* VEGFA (106974016): vascular endothelial growth factor A [K05448]
* VEGFD (106974232): vascular endothelial growth factor C/D [K05449]
* VEGFC (106976756): vascular endothelial growth factor C/D [K05449]
* PDGFC (106974876): platelet derived growth factor C/D [K05450]
* PDGFD (106976474): platelet derived growth factor C/D [K05450]
* GDNF (106970895): glial cell derived neurotrophic factor [K05452]
* CSF1 (106977865): macrophage colony-stimulating factor 1 [K05453]
* FLT3LG (106988675): fms-related tyrosine kinase 3 ligand [K05454]
* IGF1 (106971906): insulin-like growth factor 1 [K05459]
* HGF (106975661): hepatocyte growth factor [K05460]
* KITLG (106976559): KIT ligand [K05461]
* EFNA5 (106976458): ephrin-A5 isoform X1 [K05462]
* EFNA1 (106988387): ephrin-A1 isoform X1 [K05462]
* EFNA4 (106988391): ephrin-A4 isoform X1 [K05462]
* EFNA3 (113596203): ephrin-A3 [K05462]
* EFNA2 (113596378): ephrin-A2 isoform X1 [K05462]
* ANGPT1 (106973385): angiopoietin 1 [K05465]
* ANGPT2 (106982000): angiopoietin 2 [K05466]
* ANGPT4 (106985982): angiopoietin 4 [K05467]
* CDC25B (106980182): M-phase inducer phosphatase 2 isoform X1 [K05866; EC 3.1.3.48]
* PPP3R1 (106967692): serine/threonine-protein phosphatase 2B regulatory subunit [K06268]
* PPP3R2 (106972076): serine/threonine-protein phosphatase 2B regulatory subunit [K06268]
* IKBKB (106990012): inhibitor of nuclear factor kappa-B kinase subunit beta isoform X1 [K07209; EC 2.7.11.10]
* IKBKG (106988817): inhibitor of nuclear factor kappa-B kinase subunit gamma [K07210]
* KRAS (106968778): GTPase KRas isoform X1 [K07827]
* NRAS (106969596): GTPase NRas [K07828]
* RRAS (106983109): Ras-related protein R-Ras [K07829]
* RRAS2 (106971853): ras-related protein R-Ras2 isoform X2 [K07830]
* MRAS (106976712): Ras-related protein M-Ras [K07831]
* RAP1B (106966345): ras-related protein Rap-1b [K07836]
* RAC2 (106981077): Ras-related C3 botulinum toxin substrate 2 [K07860]
* RAC3 (106986311): Ras-related C3 botulinum toxin substrate 3 [K07861]
* RAPGEF2 (106967455): Rap guanine nucleotide exchange factor 2 [K08018]
* NF1 (106984379): neurofibromin 1 [K08052]
* RASA2 (106984995): ras GTPase-activating protein 2 isoform X1 [K08053]
* TGFA (106967765): transforming growth factor, alpha [K08774]
* ARAF (106972677): serine/threonine-protein kinase A-Raf isoform X1 [K08845; EC 2.7.11.1]
* AREG (106982023): amphiregulin [K09782]
* EREG (106982031): epiregulin [K09784]
* RASGRF2 (106967946): Ras-specific guanine nucleotide-releasing factor 2 [K12326]
* RASGRP2 (106981708): RAS guanyl-releasing protein 2 [K12361]
* RASGRP3 (106967894): RAS guanyl-releasing protein 3 [K12362]
* RASGRP4 (106980248): RAS guanyl-releasing protein 4 [K12363]
* NTF4 (113593456): neurotrophin 4 [K12457]
* TGFB1 (106987682): transforming growth factor beta-1 [K13375]
* TGFB2 (106979500): transforming growth factor beta-2 [K13376]
* TGFB3 (106974351): transforming growth factor beta-3 [K13377]
* IGF2 (113595529): insulin-like growth factor 2 [K13769]
* PLA2G4E (106968512): cytosolic phospholipase A2 epsilon isoform X1 [K16342; EC 3.1.1.4]
* 106968514: cytosolic phospholipase A2 beta isoform X1 [K16342; EC 3.1.1.4]
* PLA2G4F (106968562): cytosolic phospholipase A2 zeta isoform X1 [K16342; EC 3.1.1.4]
* PLA2G4D (106968584): cytosolic phospholipase A2 delta [K16342; EC 3.1.1.4]
* PLA2G4A (106977949): cytosolic phospholipase A2 isoform X1 [K16342; EC 3.1.1.4]
* RPS6KA4 (106981704): ribosomal protein S6 kinase alpha-4 isoform X1 [K16510; EC 2.7.11.1]
* VEGFB (113597217): vascular endothelial growth factor B [K16858]
* PGF (106974417): placenta growth factor [K16859]
* NFATC3 (106971949): nuclear factor of activated T-cells, cytoplasmic 3 [K17333]
* PDGFB (106981002): platelet-derived growth factor subunit B [K17386]
* MAP3K21 (106981653): mitogen-activated protein kinase kinase kinase 21 isoform X1 [K17534; EC 2.7.11.25]
* DUSP3 (106974272): dual specificity protein phosphatase 3 [K17614; EC 3.1.3.16, 3.1.3.48]
* PTPN5 (106987478): tyrosine-protein phosphatase non-receptor type 5 isoform X3 [K18018; EC 3.1.3.48]
* PTPN7 (106974287): tyrosine-protein phosphatase non-receptor type 7 [K18019; EC 3.1.3.48]
* FGF1 (106967134): fibroblast growth factor 1 [K18496]
* FGF2 (106977090): fibroblast growth factor 2 [K18497]
* DUSP9 (113597390): dual specificity protein phosphatase 9 isoform X2 [K18498; EC 3.1.3.16, 3.1.3.48]
* PRKCB (106970449): protein kinase C beta type isoform X1 [K19662; EC 2.7.11.13]
* PRKCG (106980855): protein kinase C gamma type isoform X1 [K19663; EC 2.7.11.13]
* DUSP10 (106965583): dual specificity protein phosphatase 10 [K20216; EC 3.1.3.16, 3.1.3.48]
* DUSP1 (106975373): dual specificity protein phosphatase 1 [K21278; EC 3.1.3.16, 3.1.3.48]
* DUSP6 (106976657): dual specificity protein phosphatase 6 [K21946; EC 3.1.3.16, 3.1.3.48]
* FGF23 (106965456): fibroblast growth factor 23 [K22428]
* FGF21 (106988712): fibroblast growth factor 21 [K22429]
* FGF19 (128311660): fibroblast growth factor 19 [K22603]
* NRTN (113596347): neurturin [K25414]
* ARTN (113599151): artemin [K25415]
* PSPN (113596338): persephin [K25416]

The pathway described above: MAPK signaling pathway - Acinonyx jubatus (cheetah)
KEGG pathway aju04010
Class: Environmental Information Processing > Signal transduction
